# Other glycan degradation - Candidatus Pseudothioglobus singularis
KEGG pathway tsn00511
Organism: Candidatus Pseudothioglobus singularis (Prokaryotes > Bacteria > other Gammaproteobacteria > Pseudothioglobus)
Projected from a reference pathway through KEGG orthologs, so not all of it need apply to this organism.
Class: Metabolism > Glycan biosynthesis and metabolism

Genes:
* W908_08175: beta-N-acetylhexosaminidase [K12373; EC 3.2.1.52]
